# Lysine degradation - Vreelandella piezotolerans
KEGG pathway hpiz00310
Organism: Vreelandella piezotolerans (Prokaryotes > Bacteria > other Gammaproteobacteria > Vreelandella)
The steps and any description are KEGG's general ones. This genome's genes are matched to them by orthology.
Class: Metabolism > Amino acid metabolism

[Lysine degradation, bacteria, L-lysine => glutarate => succinate/acetyl-CoA (module M00957, partly present)]
Step 1: L-Lysine => 5-Aminopentanamide. Reaction R00449. No gene is listed for this step.
Step 2: 5-Aminopentanamide => 5-Aminopentanoate. Reaction R02273. No gene is listed for this step.
Step 3: 5-Aminopentanoate <=> 5-Oxopentanoate. 5-Aminopentanoate + 2-Oxoglutarate <=> 5-Oxopentanoate + L-Glutamate (R02274, EC 2.6.1.48). Catalysed by 4-aminobutyrate aminotransferase / (S)-3-amino-2-methylpropionate transaminase / 5-aminovalerate transaminase: gabT (GYM47_15795), gabT (GYM47_03525).
Step 4: 5-Oxopentanoate <=> Glutarate. 5-Oxopentanoate + NAD+ + H2O <=> Glutarate + NADH + H+ (R02401, EC 1.2.1.20). Catalysed by succinate-semialdehyde dehydrogenase / glutarate-semialdehyde dehydrogenase: GYM47_12945, GYM47_15800, GYM47_09295.
Step 5: Glutarate + 2-Oxoglutarate => (S)-2-Hydroxyglutarate + Succinate. Reaction R12216. No gene is listed for this step.
Step 6: (S)-2-Hydroxyglutarate => 2-Oxoglutarate. (S)-2-Hydroxyglutarate + Quinone <=> 2-Oxoglutarate + Hydroquinone (R12217, EC 1.1.5.13). Catalysed by (S)-2-hydroxyglutarate dehydrogenase: lhgO (GYM47_03555).
Step 7: From the product of step 4: Glutarate => Glutaryl-CoA. Glutarate + Succinyl-CoA <=> Glutaryl-CoA + Succinate (R13035, EC 2.8.3.-). Catalysed by glutaryl-CoA transferase: GYM47_03540.
Step 8: Glutaryl-CoA => Crotonoyl-CoA. Glutaryl-CoA + Electron-transferring flavoprotein <=> Crotonoyl-CoA + Reduced electron-transferring flavoprotein + CO2 (R02488, EC 1.3.8.6). Catalysed by glutaryl-CoA dehydrogenase: GYM47_03545.
Step 9: Crotonoyl-CoA => (S)-3-Hydroxybutanoyl-CoA. (S)-3-Hydroxybutanoyl-CoA <=> Crotonoyl-CoA + H2O (R03026, EC 4.2.1.17). Catalysed by 3-hydroxyacyl-CoA dehydrogenase / enoyl-CoA hydratase / 3-hydroxybutyryl-CoA epimerase / enoyl-CoA isomerase: fadB (GYM47_06610).
Step 10: (S)-3-Hydroxybutanoyl-CoA <=> Acetoacetyl-CoA. (S)-3-Hydroxybutanoyl-CoA + NAD+ <=> Acetoacetyl-CoA + NADH + H+ (R01975, EC 1.1.1.35). Catalysed by 3-hydroxyacyl-CoA dehydrogenase / enoyl-CoA hydratase / 3-hydroxybutyryl-CoA epimerase / enoyl-CoA isomerase: fadB.
Step 11: Acetoacetyl-CoA => Acetyl-CoA. 2 Acetyl-CoA <=> CoA + Acetoacetyl-CoA (R00238, EC 2.3.1.9). Catalysed by acetyl-CoA C-acetyltransferase: GYM47_01795, GYM47_06465, GYM47_06570.

[Further reactions]
L-Lysine <=> D-Lysine (R00460, EC 5.1.1.10). Catalysed by amino-acid racemase: GYM47_03435.
D-Lysine <=> 6-Amino-2-oxohexanoate (R13034). Catalysed by D-lysine oxidase: GYM47_08890.
2-Oxoadipate => (R)-2-Hydroxyglutarate. 2-Oxoadipate + Oxygen <=> (R)-2-Hydroxyglutarate + CO2 (R13011, EC 1.13.11.93). Catalysed by 2-oxoadipate dioxygenase/decarboxylase: GYM47_17325.
(R)-2-Hydroxyglutarate <=> 2-Oxoglutarate (R13036, EC 1.1.-.-). Catalysed by (R)-2-hydroxyglutarate dehydrogenase: GYM47_06130.
[Dihydrolipoyllysine-residue succinyltransferase] S-glutaryldihydrolipoyllysine => Glutaryl-CoA. Glutaryl-CoA + Enzyme N6-(dihydrolipoyl)lysine <=> CoA + [Dihydrolipoyllysine-residue succinyltransferase] S-glutaryldihydrolipoyllysine (R02571, EC 2.3.1.61). Catalysed by 2-oxoglutarate dehydrogenase E2 component (dihydrolipoamide succinyltransferase): odhB (GYM47_05125).
Enzyme N6-(dihydrolipoyl)lysine => Enzyme N6-(lipoyl)lysine. Enzyme N6-(dihydrolipoyl)lysine + NAD+ <=> Enzyme N6-(lipoyl)lysine + NADH + H+ (R07618, EC 1.8.1.4). Catalysed by dihydrolipoyl dehydrogenase: lpdA (GYM47_05130).
(S)-5-Amino-3-oxohexanoic acid => Acetoacetate + L-3-Aminobutyryl-CoA. (S)-5-Amino-3-oxohexanoic acid + Acetyl-CoA <=> L-3-Aminobutyryl-CoA + Acetoacetate (R10564, EC 2.3.1.247). Catalysed by 3-keto-5-aminohexanoate cleavage enzyme: GYM47_15570, GYM47_16345.
4-Trimethylammoniobutanal => 4-Trimethylammoniobutanoate. 4-Trimethylammoniobutanal + NAD+ + H2O <=> 4-Trimethylammoniobutanoate + NADH + H+ (R03283, EC 1.2.1.3). Catalysed by aldehyde dehydrogenase (NAD+): GYM47_15910.
4-Trimethylammoniobutanoate => Carnitine. 4-Trimethylammoniobutanoate + 2-Oxoglutarate + Oxygen <=> Carnitine + Succinate + CO2 (R02397, EC 1.14.11.1). Catalysed by gamma-butyrobetaine dioxygenase: GYM47_12140.
